Organism: Coffea canephora
Source: MapMan bin assignment (PLAZA 5.0)

Benzoyl-CoA ligase (1):
Cc07_g12710

MapMan bin: Clade-specific metabolism > Brassicaceae > glucosinolate biosynthesis > secondary modifications
Identifier: 30.1.1.10
Parent bin: Clade-specific metabolism > Brassicaceae > glucosinolate biosynthesis
Child terms with annotated genes: Clade-specific metabolism > Brassicaceae > glucosinolate biosynthesis > secondary modifications > benzoyl-CoA ligase (BZO1) (1)
